Polypeptide chain elongation in Ureibacillus yapensis

Class: Protein biosynthesis. Proteins placed by automatic annotation (unreviewed entries).

Other members. Genes: efp (D1B33_06270, A0A396SBS3)
